AGORA2 Bacteroides coprosuis DSM 18011: Arginine and proline metabolism
Organism: Bacteroides coprosuis DSM 18011
18 reactions and 15 genes.

- 5-Deoxyadenosine + H2O → 5-deoxyribose + Adenine in the cytosol. 5-deoxyadenosine nuclosidase, no gene assigned.
- N-acetyl-L-glutamate(2-) + ATP → N-acetyl-L-gamma-glutamyl phosphate(3-) + ADP in the cytosol. acetylglutamate kinase (EC 2.7.2.8), encoded by BCOP_RS01540. MetaNetX MNXR382.
- N(2)-acetyl-L-ornithine + Carbamoyl phosphate → N-Acetyl-L-citrulline + phosphate in the cytosol. N-acetylornithine carbamoyltransferase (EC 2.1.3.9), encoded by BCOP_RS03050. MetaNetX MNXR8742.
- N(2)-acetyl-L-ornithine + 2-Oxoglutarate ⇌ 2-acetamido-5-oxopentanoate + L-glutamate in the cytosol. acetylornithine transaminase (EC 2.6.1.11), encoded by BCOP_RS03155. MetaNetX MNXR30610.
- ATP + L-glutamate → ADP + L-Glutamate 5-phosphate in the cytosol. glutamate 5-kinase (EC 2.7.2.11), encoded by BCOP_RS11925. MetaNetX MNXR32778.
- L-Glutamate 5-phosphate + H+ + NADPH ⇌ L-Glutamate 5-semialdehyde + NADP+ + phosphate in the cytosol. Glutamate-5-semialdehyde dehydrogenase, reversible (EC 1.2.1.41), encoded by BCOP_RS11930. MetaNetX MNXR2454.
- L-arginine + H+ → agmatinium(2+) + CO2 in the cytosol. arginine decarboxylase (EC 4.1.1.19), encoded by BCOP_RS01545. MetaNetX MNXR778.
- agmatinium(2+) + H2O → N-Carbamoylputrescine + Ammonium in the cytosol. Agmantine deiminase (EC 3.5.3.12), encoded by BCOP_RS08155. MetaNetX MNXR81576.
- 2-Oxoglutarate + erythro-4-hydroxy-L-glutamate(1-) → 4-hydroxy-2-oxoglutarate(2-) + L-glutamate in the cytosol. L-Erythro-4-Hydroxyglutamate:2-Oxoglutarate Aminotransferase (EC 2.6.1.1), encoded by BCOP_RS00675 or BCOP_RS06860. MetaNetX MNXR33771.
- 4-hydroxy-2-oxoglutarate(2-) ⇌ glyoxylate + Pyruvate in the cytosol. 2-dehydro-3-deoxy-phosphogluconate aldolase (EC 4.1.2.14), encoded by BCOP_RS10065 and BCOP_RS10065. MetaNetX MNXR1487.
- 5-Methylthioadenosine + H2O → 5-Methylthio-D-ribose + Adenine in the cytosol. methylthioadenosine nucleosidase (EC 3.2.2.16), encoded by BCOP_RS04425 and BCOP_RS04425. MetaNetX MNXR3638.
- Ornithine → Ammonium + L-proline in the cytosol. ornithine cyclodeaminase (EC 4.3.1.12), encoded by BCOP_RS05775. MetaNetX MNXR83536.
- NADP+ + L-proline ⇌ 1-Pyrroline-5-carboxylate + 2 H+ + NADPH in the cytosol. L-ProlineNADP+ 5-oxidoreductase (EC 1.5.1.2), encoded by BCOP_RS03150. MetaNetX MNXR7299.
- NAD+ + L-proline → 1-Pyrroline-5-carboxylate + 2 H+ + NADH in the cytosol. L-ProlineNAD+ 5-Oxidoreductase (EC 1.5.1.2, 1.5.99.8), encoded by BCOP_RS03150. Rhea 14108; KEGG R01248; MetaNetX MNXR102303.
- FAD + L-proline → 1-Pyrroline-5-carboxylate + FADH2 + H+ in the cytosol. Proline Dehydrogenase (EC 1.5.-.-, 1.5.99.8), encoded by BCOP_RS05520. KEGG R10507; MetaNetX MNXR103187.
- trans-4-hydroxy-L-proline + FAD ⇌ L-1-Pyrroline-3-hydroxy-5-carboxylate + FADH2 + H+ in the cytosol. Proline dehydrogenase (trans-4-Hydroxy-L-proline) (EC 1.5.99.8), encoded by BCOP_RS05520. MetaNetX MNXR85051.
- Acetyl-CoA + Spermidine → N(1)-acetylspermidinium(2+) + CoA + H+ in the cytosol. Spermidine acetyltransferase (EC 2.3.1.57), encoded by BCOP_RS04730. MetaNetX MNXR104491.
- Acetyl-CoA + Spermidine → CoA + H+ + N(8)-acetylspermidinium(2+) in the cytosol. Spermidine acetyltransferase (N8) (EC 2.3.1.57, 2.6.1.29), encoded by BCOP_RS04730. MetaNetX MNXR104492.

Genes: BCOP_RS01540, BCOP_RS03050, BCOP_RS03155, BCOP_RS08155, BCOP_RS01545, BCOP_RS10065, BCOP_RS00675, BCOP_RS06860, BCOP_RS11930, BCOP_RS11925, BCOP_RS04425, BCOP_RS05775, BCOP_RS03150, BCOP_RS05520, BCOP_RS04730